Glyoxylate and dicarboxylate metabolism - Tetraodon nigroviridis (spotted green pufferfish)
KEGG pathway tng00630
Organism: Tetraodon nigroviridis (spotted green pufferfish) (Eukaryotes > Animals > Fishes > other Teleostei)
The steps and any description are KEGG's general ones. This genome's genes are matched to them by orthology.
Class: Metabolism > Carbohydrate metabolism

Photorespiration (module M00532, partly present):
1) D-Ribulose 1,5-bisphosphate => 2-Phosphoglycolate + 3-Phospho-D-glycerate. Reaction R03140. No gene is listed for this step.
2) 2-Phosphoglycolate => Glycolate. 2-Phosphoglycolate + H2O <=> Glycolate + Orthophosphate (R01334, EC 3.1.3.18). Catalysed by phosphoglycolate phosphatase: GSTEN00024192G001.
3) Glycolate + Oxygen <=> Glyoxylate + Hydrogen peroxide (R00475, EC 1.1.3.15). Catalysed by (S)-2-hydroxy-acid oxidase: GSTEN00029148G001, GSTEN00026505G001.
4) Hydrogen peroxide => Oxygen. 2 Hydrogen peroxide <=> Oxygen + 2 H2O (R00009, EC 1.11.1.6). Catalysed by catalase: GSTEN00010366G001.
5) From the product of step 3: Glyoxylate + L-Glutamate => 2-Oxoglutarate + Glycine. Glycine + 2-Oxoglutarate <=> Glyoxylate + L-Glutamate (R00372, EC 2.6.1.44). Catalysed by alanine-glyoxylate transaminase / serine-glyoxylate transaminase / serine-pyruvate transaminase: GSTEN00028401G001, GSTEN00004883G001.
  Alternative to step 5: Glyoxylate => Glycine. L-Alanine + Glyoxylate <=> Pyruvate + Glycine (R00369, EC 2.6.1.44). Catalysed by alanine-glyoxylate transaminase / serine-glyoxylate transaminase / serine-pyruvate transaminase: GSTEN00028401G001, GSTEN00004883G001.
6) Glycine => L-Serine. 5,10-Methylenetetrahydrofolate + Glycine + H2O <=> Tetrahydrofolate + L-Serine (R00945, EC 2.1.2.1). Catalysed by glycine hydroxymethyltransferase: GSTEN00013555G001, GSTEN00011893G001, GSTEN00022562G001.
7) L-Serine + Glyoxylate <=> Hydroxypyruvate + Glycine (R00588, EC 2.6.1.45). Catalysed by alanine-glyoxylate transaminase / serine-glyoxylate transaminase / serine-pyruvate transaminase: GSTEN00028401G001, GSTEN00004883G001.
8) Hydroxypyruvate => D-Glycerate. D-Glycerate + NAD+ <=> Hydroxypyruvate + NADH + H+ (R01388, EC 1.1.1.81). Catalysed by glyoxylate/hydroxypyruvate reductase: GSTEN00026561G001, GSTEN00033054G001. Alternatively: D-Glycerate + NADP+ <=> Hydroxypyruvate + NADPH + H+ (R01392, EC 1.1.1.79, 1.1.1.81). Catalysed by glyoxylate/hydroxypyruvate reductase: GSTEN00026561G001, GSTEN00033054G001.
9) D-Glycerate => 3-Phospho-D-glycerate. Reaction R01514. No gene is listed for this step.
10) From the product of step 7: Glycine => Ammonia. Glycine + Tetrahydrofolate + NAD+ <=> 5,10-Methylenetetrahydrofolate + Ammonia + CO2 + NADH + H+ (R01221, EC 1.4.1.27). Catalysed by glycine cleavage system P protein (glycine dehydrogenase): GSTEN00028986G001; dihydrolipoyl dehydrogenase: GSTEN00007788G001; glycine cleavage system T protein (aminomethyltransferase): GSTEN00008972G001; glycine cleavage system H protein: GSTEN00017759G001, GSTEN00007234G001.

Glyoxylate cycle (module M00012, partly present):
1) Acetyl-CoA + Oxaloacetate <=> Citrate. Citrate + CoA <=> Acetyl-CoA + H2O + Oxaloacetate (R00351, EC 2.3.3.1). Catalysed by citrate synthase: GSTEN00023547G001.
2) Citrate <=> cis-Aconitate. Citrate <=> cis-Aconitate + H2O (R01325, EC 4.2.1.3). Catalysed by aconitate hydratase: GSTEN00009462G001, GSTEN00024238G001.
3) cis-Aconitate <=> Isocitrate. Isocitrate <=> cis-Aconitate + H2O (R01900, EC 4.2.1.3). Catalysed by aconitate hydratase: GSTEN00009462G001, GSTEN00024238G001.
4) Isocitrate => Glyoxylate. Reaction R00479. No gene is listed for this step.
5) Acetyl-CoA + Glyoxylate => (S)-Malate. Reaction R00472 or R00473 then R10612. No gene is listed for this step.
6) (S)-Malate <=> Oxaloacetate. (S)-Malate + NAD+ <=> Oxaloacetate + NADH + H+ (R00342, EC 1.1.1.37). Catalysed by malate dehydrogenase: GSTEN00003840G001, GSTEN00018705G001; malate dehydrogenase: GSTEN00035367G001.

Propanoyl-CoA metabolism, propanoyl-CoA => succinyl-CoA (module M00741, partly present):
1) Propanoyl-CoA => (S)-Methylmalonyl-CoA. ATP + Propanoyl-CoA + HCO3- <=> ADP + Orthophosphate + (S)-Methylmalonyl-CoA (R01859, EC 6.4.1.3). Catalysed by propionyl-CoA carboxylase alpha subunit: GSTEN00013750G001; propionyl-CoA carboxylase beta subunit: GSTEN00012729G001.
2) (S)-Methylmalonyl-CoA => (R)-Methylmalonyl-CoA. Reaction R02765. No gene is listed for this step.
3) (R)-Methylmalonyl-CoA <=> Succinyl-CoA (R00833, EC 5.4.99.2). Catalysed by methylmalonyl-CoA mutase: GSTEN00018379G001.

Further reactions:
  Acetyl-CoA => Acetoacetyl-CoA. 2 Acetyl-CoA <=> CoA + Acetoacetyl-CoA (R00238, EC 2.3.1.9). Catalysed by acetyl-CoA C-acetyltransferase: GSTEN00004923G001, GSTEN00023110G001.
  Glycolate <=> Glyoxylate. Glycolate + NADP+ <=> Glyoxylate + NADPH + H+ (R00465, EC 1.1.1.79). Catalysed by glyoxylate/hydroxypyruvate reductase: GSTEN00026561G001, GSTEN00033054G001.
  L-Glutamate => L-Glutamine. ATP + L-Glutamate + Ammonia <=> ADP + Orthophosphate + L-Glutamine (R00253, EC 6.3.1.2). Catalysed by glutamine synthetase: GSTEN00028361G001.
  D-Glycerate => 2-Phospho-D-glycerate. D-Glycerate + ATP <=> 2-Phospho-D-glycerate + ADP (R08572, EC 2.7.1.165). Catalysed by glycerate 2-kinase: GSTEN00027533G001.
  Acetate => Acetyl-CoA. ATP + Acetate + CoA <=> AMP + Diphosphate + Acetyl-CoA (R00235, EC 6.2.1.1). Catalysed by acetyl-CoA synthetase: GSTEN00030338G001, GSTEN00013110G001, GSTEN00025015G001, GSTEN00027672G001.
  4-Hydroxy-2-oxoglutarate <=> Pyruvate + Glyoxylate (R00470, EC 4.1.3.16). Catalysed by 4-hydroxy-2-oxoglutarate aldolase: GSTEN00009068G001.
  N-Formylderivatives => Formate. L-Formylkynurenine + H2O <=> Formate + L-Kynurenine (R01959, EC 3.5.1.9). Catalysed by arylformamidase: GSTEN00026237G001.

Compounds on the reference map, across all species:
Oxygen; CO2; Ammonia; Pyruvate; Acetyl-CoA; L-Glutamate; 2-Oxoglutarate; Hydrogen peroxide; Acetate; Oxaloacetate; Glycine; Succinate; Glyoxylate; Formate; L-Glutamine; L-Serine; Succinyl-CoA; Propanoyl-CoA; Glycerone phosphate; Butanoyl-CoA; (S)-Malate; Citrate; Glycolate; Hydroxypyruvate; 3-Phospho-D-glycerate; Oxalate; D-Glycerate; Glycolaldehyde; Isocitrate; Oxalyl-CoA; Acetoacetyl-CoA; cis-Aconitate; meso-Tartaric acid; 2-Phospho-D-glycerate; (S)-Methylmalonyl-CoA; Formyl-CoA; Crotonoyl-CoA; Pentanoyl-CoA; (R,R)-Tartaric acid; Dihydroxyfumarate; 2-Phosphoglycolate; 4-Hydroxy-2-oxoglutarate; 2-Hydroxy-3-oxopropanoate; D-Ribulose 1,5-bisphosphate; (R)-Methylmalonyl-CoA; Ethylene glycol; Mesaconate; 3-Ethylmalate; 3-Oxalomalate; 3-Propylmalate; Formyl phosphate; 2-Hydroxy-3-oxoadipate; 2-Hydroxy-3-oxosuccinate; trans-2,3-Epoxysuccinate; (R)-3-Hydroxybutanoyl-CoA; L-threo-3-Methylaspartate; L-Malyl-CoA; L-erythro-3-Methylmalyl-CoA; 2-Methylfumaryl-CoA; N-Formylderivatives; (2S)-Ethylmalonyl-CoA; (2S)-Methylsuccinyl-CoA; (2R)-Ethylmalonyl-CoA; D-Ribulose 1-phosphate

Modules complete in this genome:
  Glycine cleavage system (M00621)

Related pathways:
  Glycolysis / Gluconeogenesis; Citrate cycle (TCA cycle); Pentose phosphate pathway; Ascorbate and aldarate metabolism; Fatty acid degradation; Purine metabolism; Alanine, aspartate and glutamate metabolism; Glycine, serine and threonine metabolism; Pyruvate metabolism; Vitamin B6 metabolism; Nitrogen metabolism
